# Campylobacter jejuni CFSAN032806

Carbohydrate-active enzymes of this genome, by CAZy family (locus or protein name [GenBank protein]).
Taxonomy ID: 197
Lineage: cellular organisms; Bacteria; Pseudomonadati; Campylobacterota; Epsilonproteobacteria; Campylobacterales; Campylobacteraceae; Campylobacter
Glycoside Hydrolases (GH) in 3 proteins; GlycosylTransferases (GT) in 23 proteins; Carbohydrate Esterases (CE) in 1 proteins; Carbohydrate-Binding Modules (CBM) in 1 proteins

GH23
  CPG33_02155 [ATG65008.1]
GH23+CBM50
  CPG33_00990 [ATG64802.1]
GHnc
  CPG33_05815 [ATG65687.1]
GT2
  CPG33_03810 [ATG65311.1]
  CPG33_03850 [ATG65319.1]
  CPG33_03895 [ATG65326.1]
  CPG33_03860 [ATG65321.1]
GT2+GT2
  CPG33_03845 [ATG65318.1]
GT4
  CPG33_03795 [ATG65308.1]
  CPG33_03815 [ATG65312.1]
  CPG33_05385 [ATG65603.1]
  CPG33_03805 [ATG65310.1]
GT9
  CPG33_03900 (WaaF) [ATG65327.1]
  CPG33_03835 (WaaC) [ATG65316.1]
GT19
  CPG33_08205 [ATG66129.1]
GT28
  CPG33_03130 (MurG) [ATG65183.1]
GT30
  CPG33_01520 [ATG64894.1]
GT32
  CPG33_03855 [ATG65320.1]
GT42
  CPG33_03870 [ATG65322.1]
GT51
  CPG33_00300 [ATG64674.1]
GT66
  CPG33_03800 [ATG65309.1]
GT82
  CPG33_03885 [ATG65325.1]
GT107+GT107
  CPG33_05220 [ATG65574.1]
GT119
  CPG33_04565 [ATG65457.1]
  CPG33_03125 (FtsW) [ATG65182.1]
GTnc
  CPG33_04735 (PseG) [ATG65485.1]
CE11
  CPG33_07480 [ATG65990.1]